Thiamine metabolism in Aeromonas bestiarum
Subsystem of Aeromonas_bestiarum_S27_bc27_testmultiplegenomes (TheMEMOLab/SalmonMicrobialGenomeAtlas_SMGA), a genome-scale metabolic model of Aeromonas bestiarum. It holds 8 reactions and 5 genes.
The model file names no subsystems; reactions are grouped by the subsystem or pathway that their identifiers have in BiGG, VMH, KEGG or MetaCyc, so a group may be only a fragment of its pathway.

1. ATP thiamine phosphotransferase, EC 2.7.1.89
   ATP + Thiamin => H+ + ADP + Thiamin monophosphate  (cytosol)
   Genes: Aeromonas_bestiarum_S27_bc27__testmultiplegenomes.RAST.CDS.379

2. ATP thiamin phosphate phosphotransferase, EC 2.7.4.16
   ATP + H+ + Thiamin monophosphate => ADP + Thiamine diphosphate  (cytosol)
   Genes: Aeromonas_bestiarum_S27_bc27__testmultiplegenomes.RAST.CDS.2105

3. ATP 4 amino 5 hydroxymethyl 2 methylpyrimidine 5 phosphotransferase, EC 2.7.1.49
   ATP + 4-Amino-5-hydroxymethyl-2-methylpyrimidine => H+ + ADP + 4-Amino-2-methyl-5-phosphomethylpyrimidine  (cytosol)
   Genes: Aeromonas_bestiarum_S27_bc27__testmultiplegenomes.RAST.CDS.2735

4. ATP 4 amino 2 methyl 5 phosphomethylpyrimidine phosphotransferase, EC 2.7.4.7
   ATP + H+ + 4-Amino-2-methyl-5-phosphomethylpyrimidine => ADP + 2-Methyl-4-amino-5-hydroxymethylpyrimidine diphosphate  (cytosol)
   Genes: Aeromonas_bestiarum_S27_bc27__testmultiplegenomes.RAST.CDS.2735

5. 2 methyl 4 amino 5 hydroxymethylpyrimidine diphosphate 4 methyl 5 2 phosphoethyl thiazole 2 methyl 4 aminopyridine 5 methenyltransferase, EC 2.5.1.3
   4-Methyl-5-(2-phosphoethyl)-thiazole + 2-Methyl-4-amino-5-hydroxymethylpyrimidine diphosphate => Diphosphate + Thiamin monophosphate  (cytosol)
   Genes: Aeromonas_bestiarum_S27_bc27__testmultiplegenomes.RAST.CDS.2735

6. thiamine phosphate diphosphorylase, EC 2.5.1.3
   2 H+ + 2-Methyl-4-amino-5-hydroxymethylpyrimidine diphosphate + 2-(2-Carboxy-4-methylthiazol-5-yl)ethyl phosphate => Diphosphate + CO2 + Thiamin monophosphate  (cytosol)
   Genes: Aeromonas_bestiarum_S27_bc27__testmultiplegenomes.RAST.CDS.2735

7. thiC gene name, EC 4.1.99.17
   S-Adenosyl-L-methionine + 5-amino-1-(5-phospho-D-ribosyl)imidazole <=> H+ + L-Methionine + Formate + 4-Amino-2-methyl-5-phosphomethylpyrimidine + 5'-Deoxyadenosine + Carbon monoxide  (cytosol)
   Genes: Aeromonas_bestiarum_S27_bc27__testmultiplegenomes.RAST.CDS.2736

8. 1 Deoxy D xylulose 5 phosphate pyruvate lyase carboxylating, EC 2.2.1.7
   H+ + Pyruvate + Glyceraldehyde 3-phosphate => CO2 + 1-deoxy-D-xylulose 5-phosphate  (cytosol)
   Genes: Aeromonas_bestiarum_S27_bc27__testmultiplegenomes.RAST.CDS.4138